Organism: Corallococcus carmarthensis. Proteins placed by automatic annotation (unreviewed entries).

Sub-pathway: protein N(6)-(lipoyl)lysine from octanoyl-[acyl-carrier-protein]
Step 1 of 2: lipoyl(octanoyl) transferase (EC 2.3.1.181). Genes: lipB (D7X32_14950, A0A3A8KL16)
  octanoyl-[ACP] + L-lysyl-[protein] = N(6)-octanoyl-L-lysyl-[protein] + holo-[ACP] + H(+) [RHEA:17665]
Step 2 of 2: lipoyl synthase (EC 2.8.1.8). Genes: lipA (D7X32_14935, A0A3A8K7F3)
  [[Fe-S] cluster scaffold protein carrying a second [4Fe-4S](2+) cluster] + N(6)-octanoyl-L-lysyl-[protein] + 2 oxidized [2Fe-2S]-[ferredoxin] + 2 S-adenosyl-L-methionine + 4 H(+) = [[Fe-S] cluster scaffold protein] + N(6)-[(R)-dihydrolipoyl]-L-lysyl-[protein] + 4 Fe(3+) + 2 hydrogen sulfide + 2 5'-deoxyadenosine + 2 L-methionine + 2 reduced [2Fe-2S]-[ferredoxin] [RHEA:16585]

Pathway: protein lipoylation via endogenous pathway (protein modification) in Corallococcus carmarthensis.
